Organism: Klebsiella pneumoniae IS43. Proteins placed by automatic annotation (unreviewed entries).

Sub-pathway: (S)-malate from isocitrate
Step 2 of 2: malate synthase (EC 2.3.3.9). Genes: W1DEZ6
  glyoxylate + acetyl-CoA + H2O = (S)-malate + CoA + H(+) [RHEA:18181]

Pathway: glyoxylate cycle (carbohydrate metabolism) in Klebsiella pneumoniae IS43.
